Organism: Aromatoleum tolulyticum. Proteins placed by automatic annotation (unreviewed entries).

Sub-pathway: heme O from protoheme
Step 1 of 1: heme o synthase (EC 2.5.1.141). Genes: ctaB (SAMN05421829_106170, A0A1N6V6F0)
  heme b + (2E,6E)-farnesyl diphosphate + H2O = Fe(II)-heme o + diphosphate [RHEA:28070]

Pathway: heme O biosynthesis (porphyrin-containing compound metabolism) in Aromatoleum tolulyticum.
